Organism: Wenxinia saemankumensis. Proteins placed by automatic annotation (unreviewed entries).

Sub-pathway: lipid IV(A) from (3R)-3-hydroxytetradecanoyl-[acyl-carrier-protein] and UDP-N-acetyl-alpha-D-glucosamine
Step 2 of 6: UDP-3-O-acyl-N-acetylglucosamine deacetylase (EC 3.5.1.108). Genes: lpxC (SAMN05444417_1203, A0A1M6CIY9)
  a UDP-3-O-[(3R)-3-hydroxyacyl]-N-acetyl-alpha-D-glucosamine + H2O = a UDP-3-O-[(3R)-3-hydroxyacyl]-alpha-D-glucosamine + acetate [RHEA:67816]
Step 6 of 6: tetraacyldisaccharide 4'-kinase (EC 2.7.1.130). Genes: lpxK (SAMN05444417_1767, A0A1M6E2T8)
  a lipid A disaccharide + ATP = a lipid IVA + ADP + H(+) [RHEA:67840]

Pathway: lipid IV(A) biosynthesis (glycolipid biosynthesis) in Wenxinia saemankumensis.
